Organism: Thermococcus profundus. Proteins placed by automatic annotation (unreviewed entries).

Member: 7-carboxy-7-deazaguanine synthase (EC 4.3.99.3). Genes: queE (A3L09_05875, A0A2Z2MAK7)
  6-carboxy-5,6,7,8-tetrahydropterin + H(+) = 7-carboxy-7-carbaguanine + NH4(+) [RHEA:27974]
Member: 7-cyano-7-deazaguanine synthase (EC 6.3.4.20). Genes: queC (A3L09_00415, A0A2Z2M901)
  7-carboxy-7-carbaguanine + NH4(+) + 2 ATP = 7-cyano-7-carbaguanine + 2 AMP + 2 diphosphate + 2 H(+) [RHEA:27982]

Pathway: 7-cyano-7-deazaguanine biosynthesis (purine metabolism) in Thermococcus profundus.
